Organism: Capnocytophaga canimorsus Cc5. Proteins placed by automatic annotation (unreviewed entries).

Member: aldose 1-epimerase (EC 5.1.3.3). Genes: Ccan_05570 (F9YSK4)
  alpha-D-glucose = beta-D-glucose [RHEA:10264]

Pathway: hexose metabolism (carbohydrate metabolism) in Capnocytophaga canimorsus Cc5.
